AMP biosynthesis via de novo pathway in Bacillus tequilensis

Class: Purine metabolism. Proteins placed by automatic annotation (unreviewed entries).

Sub-pathway: AMP from IMP
Step 1 of 2: adenylosuccinate synthase (EC 6.3.4.4). Genes: purA (G4P54_20685, A0A6H0WPZ2)
  IMP + L-aspartate + GTP = N(6)-(1,2-dicarboxyethyl)-AMP + GDP + phosphate + 2 H(+) [RHEA:15753]
Step 2 of 2: adenylosuccinate lyase (EC 4.3.2.2). Genes: purB (G4P54_03500, A0A6H0WG45)
  N(6)-(1,2-dicarboxyethyl)-AMP = fumarate + AMP [RHEA:16853]
  (2S)-2-[5-amino-1-(5-phospho-beta-D-ribosyl)imidazole-4-carboxamido]succinate = 5-amino-1-(5-phospho-beta-D-ribosyl)imidazole-4-carboxamide + fumarate [RHEA:23920]
